A KEGG organism pathway
Organism: Williamsia herbipolensis (Prokaryotes > Bacteria > Actinomycetota > Williamsia)
The steps and any description are KEGG's general ones. This genome's genes are matched to them by orthology.

Reactions:
* Homogentisate => 4-Maleylacetoacetate. Homogentisate + Oxygen <=> 4-Maleylacetoacetate (R02519, EC 1.13.11.5). Catalysed by homogentisate 1,2-dioxygenase: hmgA (OG579_05175).
* Acrylamide => Acrylic acid. Acrylic acid + Ammonia <=> Acrylamide + H2O (R05551, EC 3.5.1.4). Catalysed by amidase: OG579_15730, OG579_19120, OG579_04610, OG579_09580, OG579_09915.
* 2-Phenylacetamide => Phenylacetic acid. 2-Phenylacetamide + H2O <=> Phenylacetic acid + Ammonia (R02540, EC 3.5.1.4). Catalysed by amidase: OG579_15730, OG579_19120, OG579_04610, OG579_09580, OG579_09915.

This pathway is Styrene degradation - Williamsia herbipolensis.
KEGG pathway whr00643
Class: Metabolism > Xenobiotics biodegradation and metabolism
